Organism: Dyella thiooxydans. Proteins placed by automatic annotation (unreviewed entries).

Member: phosphoenolpyruvate carboxykinase (GTP) (EC 4.1.1.32). Genes: pckG (ATSB10_36540, A0A160N5W9)
  oxaloacetate + GTP = phosphoenolpyruvate + GDP + CO2 [RHEA:10388]
Member: pyruvate, water dikinase (EC 2.7.9.2). Genes: ATSB10_08200 (A0A160MYV0)
  pyruvate + ATP + H2O = phosphoenolpyruvate + AMP + phosphate + 2 H(+) [RHEA:11364]
Member: glucose-6-phosphate isomerase (EC 5.3.1.9). Genes: pgi (ATSB10_00700, A0A160MX45)
  alpha-D-glucose 6-phosphate = beta-D-fructose 6-phosphate [RHEA:11816]
Member: triose-phosphate isomerase (EC 5.3.1.1). Genes: tpiA (ATSB10_09090, A0A160MYE7)
  D-glyceraldehyde 3-phosphate = dihydroxyacetone phosphate [RHEA:18585]

Pathway: gluconeogenesis (carbohydrate biosynthesis) in Dyella thiooxydans.
